RNA degradation - Mus pahari (shrew mouse)
KEGG pathway mpah03018
Organism: Mus pahari (shrew mouse) (Eukaryotes > Animals > Mammals > Rodents)
Derived from the reference map by orthology, which does not show that the pathway is active here.
Class: Genetic Information Processing > Folding, sorting and degradation

## Interactions and regulation (reference wiring, genes placed by orthology)
  Pan2 binds Pan3.
  Pabpc1 group (Pabpc1, Pabpc1l, Pabpc4, Pabpc4l, Pabpc5, 110313999 [PABPC]) binds Btg1 group (Btg1, Btg4, Tob2, Btg2, Btg3, Tob1).
  Pabpc1 group activates Pan3 by binding.
  Pabpc1 group activates Cnot8/Cnot7.

## Genes
  Dcps (110327897): m7GpppX diphosphatase isoform X1 [K12584; EC 3.6.1.59]
  Exosc1 (110327135): exosome complex component CSL4 isoform X1 [K07573]
  Exosc2 (110318647): exosome complex component RRP4 isoform X1 [K03679]
  Exosc3 (110338846): exosome complex component RRP40 [K03681]
  Exosc8 (110320444): exosome complex component RRP43 isoform X1 [K12586]
  Exosc6 (110337567): exosome complex component MTR3 [K12587]
  Exosc7 (110327777): exosome complex component RRP42 [K12589]
  Exosc4 (110335035): exosome complex component RRP41 [K11600]
  Exosc5 (110336616): exosome complex component RRP46 [K12590]
  Exosc9 (110320271): exosome complex component RRP45 [K03678]
  Dis3 (110325236): exosome complex exonuclease RRP44 isoform X1 [K12585; EC 3.1.13.-]
  Exosc10 (110322801): exosome component 10 isoform X1 [K12591; EC 3.1.13.-]
  C1d (110330723): nuclear nucleic acid-binding protein C1D [K12592]
  110336988: M-phase phosphoprotein 6 [K12593]
  Mphosph6 (110337668): M-phase phosphoprotein 6 [K12593]
  Dis3l (110327379): DIS3-like exonuclease 1 isoform X1 [K18681; EC 3.1.13.-]
  Tent4b (110337397): non-canonical poly(A) RNA polymerase PAPD5 isoform X1 [K03514; EC 2.7.7.19]
  Tent4a (110328925): non-canonical poly(A) RNA polymerase PAPD7 isoform X1 [K03514; EC 2.7.7.19]
  Zcchc7 (110338750): zinc finger CCHC domain-containing protein 7 isoform X1 [K12597]
  Mtrex (110328776): superkiller viralicidic activity 2-like 2 [K12598; EC 5.6.2.6]
  Skic2 (110335413): helicase SKI2W [K12599; EC 5.6.2.6]
  Skic3 (110328820): tetratricopeptide repeat protein 37 [K12600]
  Skic8 (110327462): WD repeat-containing protein 61 isoform X1 [K12602]
  Cnot6l (110330454): CCR4-NOT transcription complex subunit 6-like isoform X1 [K12603; EC 3.1.13.4]
  Cnot6 (110331230): CCR4-NOT transcription complex subunit 6 isoform X1 [K12603; EC 3.1.13.4]
  Cnot1 (110337318): CCR4-NOT transcription complex subunit 1 isoform X1 [K12604]
  110312938: CCR4-NOT transcription complex subunit 2-like isoform X1 [K12605]
  Cnot2 (110327124): CCR4-NOT transcription complex subunit 2 isoform X1 [K12605]
  Cnot3 (110336743): CCR4-NOT transcription complex subunit 3 isoform X1 [K12580]
  Cnot4 (110316077): CCR4-NOT transcription complex subunit 4 isoform X1 [K10643; EC 2.3.2.27]
  Cnot8 (110332600): CCR4-NOT transcription complex subunit 8 [K12581]
  Cnot7 (110336174): CCR4-NOT transcription complex subunit 7 isoform X1 [K12581]
  Cnot9 (110321411): CCR4-NOT transcription complex subunit 9 [K12606]
  Cnot10 (110327358): CCR4-NOT transcription complex subunit 10 isoform X1 [K12607]
  Dhx36 (110320069): ATP-dependent RNA helicase DHX36 isoform X1 [K14442; EC 5.6.2.6]
  Pnldc1 (110338358): poly(A)-specific ribonuclease PNLDC1 [K01148; EC 3.1.13.4]
  Parn (110329518): poly(A)-specific ribonuclease PARN isoform X1 [K01148; EC 3.1.13.4]
  Btg1 (110326461): protein BTG1 [K14443]
  Btg4 (110328265): protein BTG4 [K14443]
  Tob2 (110334911): protein Tob2 [K14443]
  Btg2 (110322156): protein BTG2 [K14443]
  Btg3 (110329679): protein BTG3 [K14443]
  Tob1 (110331935): protein Tob1 [K14443]
  Pabpc1 (110334482): polyadenylate-binding protein 1 [K13126]
  Pabpc1l (110318873): polyadenylate-binding protein 1-like [K13126]
  Pabpc4 (110322835): polyadenylate-binding protein 4 isoform X1 [K13126]
  110313999: polyadenylate-binding protein 1-like 2 [K13126]
  Pabpc4l (110320461): polyadenylate-binding protein 4-like [K13126]
  Pabpc5 (110313904): polyadenylate-binding protein 5 isoform X1 [K13126]
  Pan2 (110326541): PAB-dependent poly(A)-specific ribonuclease subunit PAN2 isoform X1 [K12571; EC 3.1.13.4]
  Pan3 (110312775): PAB-dependent poly(A)-specific ribonuclease subunit PAN3 isoform X1 [K12572]
  Dcp1a (110325963): mRNA-decapping enzyme 1A isoform X1 [K12610; EC 3.-.-.-]
  Dcp1b (110317088): mRNA-decapping enzyme 1B isoform X1 [K12611; EC 3.-.-.-]
  Dcp2 (110333103): m7GpppN-mRNA hydrolase [K12613; EC 3.6.1.62]
  Ddx6 (110327344): probable ATP-dependent RNA helicase DDX6 [K12614; EC 5.6.2.7]
  Edc3 (110328036): enhancer of mRNA-decapping protein 3 [K12615]
  Edc4 (110337248): enhancer of mRNA-decapping protein 4 isoform X1 [K12616]
  Patl1 (110321009): protein PAT1 homolog 1 [K12617]
  Xrn1 (110327930): 5'-3' exoribonuclease 1 isoform X1 [K12618; EC 3.1.13.-]
  Xrn2 (110318322): 5'-3' exoribonuclease 2 isoform X1 [K12619; EC 3.1.13.-]
  Nudt16 (110328254): U8 snoRNA-decapping enzyme [K16855; EC 3.6.1.62, 3.6.1.64]
  110328480: U8 snoRNA-decapping enzyme-like [K16855; EC 3.6.1.62, 3.6.1.64]
  Lsm1 (110336604): U6 snRNA-associated Sm-like protein LSm1 [K12620]
  Lsm2 (110335649): U6 snRNA-associated Sm-like protein LSm2 isoform X1 [K12621]
  Lsm3 (110317246): U6 snRNA-associated Sm-like protein LSm3 [K12622]
  Lsm4 (110336772): U6 snRNA-associated Sm-like protein LSm4 [K12623]
  Lsm5 (110317037): U6 snRNA-associated Sm-like protein LSm5 [K12624]
  Lsm6 (110337487): U6 snRNA-associated Sm-like protein LSm6 [K12625]
  Lsm7 (110326872): U6 snRNA-associated Sm-like protein LSm7 [K12626]
  Lsm8 (110317022): LSM8 homolog, U6 small nuclear RNA associated [K12627]
  Eno1 (110323736): alpha-enolase [K01689; EC 4.2.1.11]
  Eno2 (110316008): gamma-enolase isoform X1 [K01689; EC 4.2.1.11]
  Eno3 (110331427): beta-enolase isoform X1 [K01689; EC 4.2.1.11]
  Eno4 (110337303): enolase 4 isoform X1 [K01689; EC 4.2.1.11]
  Pnpt1 (110330400): polyribonucleotide nucleotidyltransferase 1, mitochondrial [K00962; EC 2.7.7.8]
  Pfkl (110327016): ATP-dependent 6-phosphofructokinase, liver type [K00850; EC 2.7.1.11]
  Pfkp (110334301): ATP-dependent 6-phosphofructokinase, platelet type isoform X1 [K00850; EC 2.7.1.11]
  Pfkm (110334554): ATP-dependent 6-phosphofructokinase, muscle type [K00850; EC 2.7.1.11]
  Hspa9 (110333394): stress-70 protein, mitochondrial [K04043]
  Hspd1 (110321472): 60 kDa heat shock protein, mitochondrial [K04077; EC 5.6.1.7]
  110323826: LOW QUALITY PROTEIN: 60 kDa heat shock protein [K04077; EC 5.6.1.7]
